# Thiamine metabolism - Eulemur rufifrons (Bennett's brown lemur)
KEGG pathway eruf00730
Organism: Eulemur rufifrons (Bennett's brown lemur) (Eukaryotes > Animals > Mammals > Primates)
Genes are placed on KEGG's reference pathway by orthology. The organism may not use every step.
Only part of this genome's gene assignments is listed here.
Class: Metabolism > Metabolism of cofactors and vitamins

Reactions:
  Thiamin monophosphate => Thiamine. Thiamin monophosphate + H2O <=> Thiamine + Orthophosphate (R02135, EC 3.1.3.1). Catalysed by alkaline phosphatase: 138380976, ALPL (138390496).
  Thiamine => Thiamin diphosphate. ATP + Thiamine <=> AMP + Thiamin diphosphate (R00619, EC 2.7.6.2). Catalysed by thiamine pyrophosphokinase: TPK1 (138377096).
  Thiamin diphosphate => Thiamin monophosphate. Thiamin diphosphate + H2O <=> Thiamin monophosphate + Orthophosphate (R00615, EC 3.6.1.15). Catalysed by nucleoside-triphosphatase: NTPCR (138393402).
  Thiamin triphosphate => Thiamin diphosphate. Thiamin triphosphate + H2O <=> Thiamin diphosphate + Orthophosphate (R00618, EC 3.6.1.28). Catalysed by thiamine-triphosphatase: THTPA (138393979).
  [Enzyme]-cysteine + L-Cysteine => [Enzyme]-S-sulfanylcysteine. [Enzyme]-cysteine + L-Cysteine <=> [Enzyme]-S-sulfanylcysteine + L-Alanine (R07460, EC 2.8.1.7). Catalysed by cysteine desulfurase: NFS1 (138400516).
